Pathway: RNA degradation - Enterobacteriaceae bacterium S05
KEGG pathway ebu03018
Organism: Enterobacteriaceae bacterium S05 (Prokaryotes > Bacteria > Enterobacteria > unclassified Enterobacteriaceae)
Derived from the reference map by orthology, which does not show that the pathway is active here.
Class: Genetic Information Processing > Folding, sorting and degradation

The correct processing, quality control and turnover of cellular RNA molecules are critical to many aspects in the expression of genetic information. In eukaryotes, two major pathways of mRNA decay exist and both pathways are initiated by poly(A) shortening of the mRNA. In the 5' to 3' pathway, this is followed by decapping which then permits the 5' to 3' exonucleolytic degradation of transcripts. In the 3' to 5' pathway, the exosome, a large multisubunit complex, plays a key role. The exosome exists in archaeal cells, too. In bacteria, endoribonuclease E, a key enzyme involved in RNA decay and processing, organizes a protein complex called degradosome. RNase E or R interacts with the phosphate-dependent exoribonuclease polynucleotide phosphorylase, DEAD-box helicases, and additional factors in the RNA-degrading complex.

Genes:
* CUC76_20115: RNA pyrophosphohydrolase [K08311; EC 3.6.1.-]
* CUC76_05820: ribonuclease E [K08300; EC 3.1.26.12]
* CUC76_14710: ATP-dependent RNA helicase RhlB [K03732; EC 5.6.2.7]
* CUC76_20640: enolase [K01689; EC 4.2.1.11]
* pnp (CUC76_18450): polyribonucleotide nucleotidyltransferase [K00962; EC 2.7.7.8]
* CUC76_13165: ribonuclease R [K12573; EC 3.1.13.1]
* CUC76_18465: DEAD/DEAH family ATP-dependent RNA helicase [K05592; EC 5.6.2.7]
* CUC76_14525: DNA helicase RecQ [K03654; EC 5.6.2.4]
* rho (CUC76_14695): transcription termination factor Rho [K03628]
* pfkA (CUC76_15000): ATP-dependent 6-phosphofructokinase [K00850; EC 2.7.1.11]
* CUC76_15165: permease [K00850; EC 2.7.1.11]
* CUC76_11610: molecular chaperone DnaK [K04043]
* groL (CUC76_13405): molecular chaperone GroEL [K04077; EC 5.6.1.7]
* CUC76_13210: RNA chaperone Hfq [K03666]
* ppk1 (CUC76_22230): polyphosphate kinase 1 [K00937; EC 2.7.4.1]
* ppk2 (CUC76_01820): polyphosphate kinase 2 [K22468; EC 2.7.4.34]
* CUC76_10915: polynucleotide adenylyltransferase [K00970; EC 2.7.7.19]
